Nucleotides and nucleic acids in Xanthomonas campestris pv campestris str ATCC 33913
Subsystem of EMBL GEMs Xanthomonas campestris pv campestris str ATCC 33913, a genome-scale metabolic model of Xanthomonas campestris pv campestris str ATCC 33913. It holds 3 reactions and 2 genes.
The model file names no subsystems; reactions are grouped by the subsystem or pathway that their identifiers have in BiGG, VMH, KEGG or MetaCyc, so a group may be only a fragment of its pathway.

1. Deoxycytidine kinase, EC 2.7.1.145, 2.7.1.213, 2.7.1.74
   ATP + Deoxycytidine -> ADP + DCMP + H+  (cytosol)

2. Deoxyinosine kinase
   ATP + Deoxyinosine -> ADP + DIMP  (cytosol)

3. Uricase, EC 1.7.3.3
   2 H2O + O2 + Urate -> Allantoin + CO2 + Hydrogen peroxide  (cytosol)
   Genes: NP_635673.1 or NP_635675.1